Organism: Cupriavidus alkaliphilus. Proteins placed by automatic annotation (unreviewed entries).

Member: 3-deoxy-8-phosphooctulonate synthase (EC 2.5.1.55). Genes: kdsA (FHX61_002846, A0A7W4VAV8)
  D-arabinose 5-phosphate + phosphoenolpyruvate + H2O = 3-deoxy-alpha-D-manno-2-octulosonate-8-phosphate + phosphate [RHEA:14053]

Pathway: lipopolysaccharide biosynthesis (bacterial outer membrane biogenesis) in Cupriavidus alkaliphilus.
